EMBL GEMs Sagittula stellata E 37: NAD Metabolism
Organism: Sagittula stellata E 37
5 reactions and 4 genes.
The model file names no subsystems; reactions are grouped by the subsystem or pathway that their identifiers have in BiGG, VMH, KEGG or MetaCyc, so a group may be only a fragment of its pathway.

- ATP + Deamino-NAD+ + L-Glutamine + H2O => AMP + L-Glutamate + H+ + NAD+ + Diphosphate in the cytosol. Nicotinate-mononucleotide adenylyltransferase (EC 6.3.5.1), encoded by WP_040604472.1.
- H2O + NMN => Phosphate + N Ribosylnicotinamide C11H15N2O5 in the cytosol. Nicotinamide ribonucleotide phosphohydrolase (EC 3.1.3.5), encoded by WP_005860690.1 or WP_005863274.1.
- Phosphate + N Ribosylnicotinamide C11H15N2O5 <=> H+ + Nicotinamide + Alpha-D-Ribose 1-phosphate in the cytosol. Purine nucleoside phosphorylase (EC 2.4.2.1), encoded by WP_005858912.1.
- ATP + Nicotinate D-ribonucleoside => ADP + H+ + Nicotinate D-ribonucleotide in the cytosol. Nicotinate D-ribonucleotide synthase (ATP) (EC 2.7.1.173), encoded by WP_005860690.1 or WP_005863274.1.
- H2O + Nicotinate D-ribonucleotide => Phosphate + Nicotinate D-ribonucleoside in the cytosol. 5'-nucleotidase (EC 3.1.3.5), no gene assigned.

Genes: WP_040604472.1, WP_005860690.1, WP_005863274.1, WP_005858912.1